# Aminoacyl-tRNA biosynthesis - Spiroplasma syrphidicola
KEGG pathway ssyr00970
Organism: Spiroplasma syrphidicola (Prokaryotes > Bacteria > Mycoplasmatota > Spiroplasma)
The steps and any description are KEGG's general ones. This genome's genes are matched to them by orthology.
Only part of this genome's gene assignments is listed here.
Class: Genetic Information Processing > Translation

Reactions:
L-Tyrosine => L-Tyrosyl-tRNA(Tyr). ATP + L-Tyrosine + tRNA(Tyr) <=> AMP + Diphosphate + L-Tyrosyl-tRNA(Tyr) (R02918, EC 6.1.1.1). Catalysed by tyrosyl-tRNA synthetase: tyrS (SSYRP_v1c09000).
L-Alanine => L-Alanyl-tRNA. ATP + L-Alanine + tRNA(Ala) <=> AMP + Diphosphate + L-Alanyl-tRNA (R03038, EC 6.1.1.7). Catalysed by alanyl-tRNA synthetase: alaS1 (SSYRP_v1c03180), alaS2 (SSYRP_v1c05880).
L-Arginine => L-Arginyl-tRNA(Arg). ATP + L-Arginine + tRNA(Arg) <=> AMP + Diphosphate + L-Arginyl-tRNA(Arg) (R03646, EC 6.1.1.19). Catalysed by arginyl-tRNA synthetase: argS (SSYRP_v1c03240).
L-Asparagine => L-Asparaginyl-tRNA(Asn). ATP + L-Asparagine + tRNA(Asn) <=> AMP + Diphosphate + L-Asparaginyl-tRNA(Asn) (R03648, EC 6.1.1.22). Catalysed by asparaginyl-tRNA synthetase: asnC (SSYRP_v1c02520).
L-Asparaginyl-tRNA(Asn) => L-Aspartyl-tRNA(Asn). L-Asparaginyl-tRNA(Asn) + L-Glutamate + Orthophosphate + ADP <=> L-Aspartyl-tRNA(Asn) + L-Glutamine + ATP + H2O (R04212, EC 6.3.5.6). Catalysed by aspartyl-tRNA(Asn)/glutamyl-tRNA(Gln) amidotransferase subunit A: gatA (SSYRP_v1c09220); aspartyl-tRNA(Asn)/glutamyl-tRNA(Gln) amidotransferase subunit B: gatB (SSYRP_v1c09210); aspartyl-tRNA(Asn)/glutamyl-tRNA(Gln) amidotransferase subunit C: gatC (SSYRP_v1c09230).
L-Cysteine => L-Cysteinyl-tRNA(Cys). ATP + L-Cysteine + tRNA(Cys) <=> AMP + Diphosphate + L-Cysteinyl-tRNA(Cys) (R03650, EC 6.1.1.16). Catalysed by cysteinyl-tRNA synthetase: cysS (SSYRP_v1c01670).
L-Glutamate => L-Glutamyl-tRNA(Gln). ATP + L-Glutamate + tRNA(Gln) <=> AMP + Diphosphate + L-Glutamyl-tRNA(Gln) (R03651, EC 6.1.1.24). Catalysed by nondiscriminating glutamyl-tRNA synthetase: gltX (SSYRP_v1c01810).
Glutaminyl-tRNA => L-Glutamyl-tRNA(Gln). Glutaminyl-tRNA + L-Glutamate + Orthophosphate + ADP <=> L-Glutamyl-tRNA(Gln) + L-Glutamine + ATP + H2O (R03905, EC 6.3.5.7). Catalysed by aspartyl-tRNA(Asn)/glutamyl-tRNA(Gln) amidotransferase subunit A: gatA; aspartyl-tRNA(Asn)/glutamyl-tRNA(Gln) amidotransferase subunit B: gatB; aspartyl-tRNA(Asn)/glutamyl-tRNA(Gln) amidotransferase subunit C: gatC.
Glycine => Glycyl-tRNA(Gly). ATP + Glycine + tRNA(Gly) <=> AMP + Diphosphate + Glycyl-tRNA(Gly) (R03654, EC 6.1.1.14). Catalysed by glycyl-tRNA synthetase: glyS (SSYRP_v1c03470).
L-Histidine => L-Histidyl-tRNA(His). ATP + L-Histidine + tRNA(His) <=> AMP + Diphosphate + L-Histidyl-tRNA(His) (R03655, EC 6.1.1.21). Catalysed by histidyl-tRNA synthetase: hisS (SSYRP_v1c04910).
L-Isoleucine => L-Isoleucyl-tRNA(Ile). ATP + L-Isoleucine + tRNA(Ile) <=> AMP + Diphosphate + L-Isoleucyl-tRNA(Ile) (R03656, EC 6.1.1.5). Catalysed by isoleucyl-tRNA synthetase: ileS (SSYRP_v1c06700).
L-Leucine => L-Leucyl-tRNA. ATP + L-Leucine + tRNA(Leu) <=> AMP + Diphosphate + L-Leucyl-tRNA (R03657, EC 6.1.1.4). Catalysed by leucyl-tRNA synthetase: leuS (SSYRP_v1c08460).
L-Lysine => L-Lysyl-tRNA. ATP + L-Lysine + tRNA(Lys) <=> AMP + Diphosphate + L-Lysyl-tRNA (R03658, EC 6.1.1.6). Catalysed by lysyl-tRNA synthetase, class II: lysS (SSYRP_v1c00210).
L-Methionine => L-Methionyl-tRNA. ATP + L-Methionine + tRNA(Met) <=> AMP + Diphosphate + L-Methionyl-tRNA (R03659, EC 6.1.1.10). Catalysed by methionyl-tRNA synthetase: metS (SSYRP_v1c01650).
L-Methionyl-tRNA + 10-Formyltetrahydrofolate <=> Tetrahydrofolate + N-Formylmethionyl-tRNA (R03940, EC 2.1.2.9). Catalysed by methionyl-tRNA formyltransferase: fmt (SSYRP_v1c07150).
L-Phenylalanine => L-Phenylalanyl-tRNA(Phe). ATP + L-Phenylalanine + tRNA(Phe) <=> AMP + Diphosphate + L-Phenylalanyl-tRNA(Phe) (R03660, EC 6.1.1.20). Catalysed by phenylalanyl-tRNA synthetase alpha chain: pheS (SSYRP_v1c06820); phenylalanyl-tRNA synthetase beta chain: pheT (SSYRP_v1c06810).
L-Proline => L-Prolyl-tRNA(Pro). ATP + L-Proline + tRNA(Pro) <=> AMP + Diphosphate + L-Prolyl-tRNA(Pro) (R03661, EC 6.1.1.15). Catalysed by prolyl-tRNA synthetase: proS (SSYRP_v1c09140).
L-Serine => L-Seryl-tRNA(Ser). ATP + L-Serine + tRNA(Ser) <=> AMP + Diphosphate + L-Seryl-tRNA(Ser) (R03662, EC 6.1.1.11). Catalysed by seryl-tRNA synthetase: serS (SSYRP_v1c00050).
L-Threonine => L-Threonyl-tRNA(Thr). ATP + L-Threonine + tRNA(Thr) <=> AMP + Diphosphate + L-Threonyl-tRNA(Thr) (R03663, EC 6.1.1.3). Catalysed by threonyl-tRNA synthetase: thrS (SSYRP_v1c06560).
L-Tryptophan => L-Tryptophanyl-tRNA(Trp). ATP + L-Tryptophan + tRNA(Trp) <=> AMP + Diphosphate + L-Tryptophanyl-tRNA(Trp) (R03664, EC 6.1.1.2). Catalysed by tryptophanyl-tRNA synthetase: trpS (SSYRP_v1c07890).
L-Valine => L-Valyl-tRNA(Val). ATP + L-Valine + tRNA(Val) <=> AMP + Diphosphate + L-Valyl-tRNA(Val) (R03665, EC 6.1.1.9). Catalysed by valyl-tRNA synthetase: valS (SSYRP_v1c03640).
L-Aspartate => L-Aspartyl-tRNA(Asp). tRNA(Asp) + L-Aspartate + ATP <=> L-Aspartyl-tRNA(Asp) + Diphosphate + AMP (R05577, EC 6.1.1.12). Catalysed by aspartyl-tRNA synthetase: aspS (SSYRP_v1c04920).
L-Glutamate => L-Glutamyl-tRNA(Glu). tRNA(Glu) + L-Glutamate + ATP <=> L-Glutamyl-tRNA(Glu) + Diphosphate + AMP (R05578, EC 6.1.1.24). Catalysed by nondiscriminating glutamyl-tRNA synthetase: gltX.
L-Serine => L-Seryl-tRNA(Sec). ATP + L-Serine + tRNA(Sec) <=> AMP + Diphosphate + L-Seryl-tRNA(Sec) (R08218, EC 6.1.1.11). Catalysed by seryl-tRNA synthetase: serS.

Other genes on the map:
SSYRP_v1t300: tRNA-Trp [K14235]
SSYRP_v1t310: tRNA-Trp [K14238]
